Organism: Populus trichocarpa
Source: PlantGSEA

Genes (3):
- Potri.001G054400
- Potri.002G252900
- Potri.003G173900

Gene list: KEGG_CHAPERONIN_GROEL
chaperonin GroEL
